Mureine biosynthesis in Defluviitoga tunisiensis

Genome GCF_000953715.1 (Thermotogota); 11 of 11 orthologous groups present.

- MurA, UDP-N-acetylglucosamine enolpyruvyl transferase (COG0766; EC 2.5.1.7): DTL3_RS04685 (WP_144403476.1, 430 aa)
- MurB, UDP-N-acetylmuramate dehydrogenase (COG0812; 1.3.1.98): DTL3_RS09320 (WP_052670490.1, 307 aa)
- MurC, UDP-N-acetylmuramate-alanine ligase (COG0773; EC 6.3.2.8): DTL3_RS00105 (WP_045086997.1, 451 aa)
- MurD, UDP-N-acetylmuramoylalanine-D-glutamate ligase (COG0771; EC 6.3.2.9): DTL3_RS00090 (WP_045086994.1, 439 aa)
- MurE, UDP-N-acetylmuramyl tripeptide synthase (COG0769; EC 6.3.2.13): DTL3_RS00075 (WP_052670173.1, 500 aa)
- MurF, UDP-N-acetylmuramyl pentapeptide synthase (COG0770; EC 6.3.2.10): DTL3_RS00080 (WP_045086992.1, 429 aa)
- Rfe, UDP-N-acetylmuramyl pentapeptide phosphotransferase/UDP-N-acetylglucosamine-1-phosphate transferase (COG0472; EC 2.7.8.13): DTL3_RS00085 (WP_045086993.1, 314 aa), DTL3_RS06150 (WP_045087962.1, 306 aa)
- MurG, UDP-N-acetylglucosamine:LPS N-acetylglucosamine transferase (COG0707; EC 2.4.1.227): DTL3_RS00100 (WP_045086996.1, 356 aa)
- MurI, Glutamate racemase (COG0796; EC 5.1.1.3): DTL3_RS08755 (WP_045088379.1, 271 aa)
- DdlA, D-alanine-D-alanine ligase (COG1181; EC 6.3.2.4): DTL3_RS01235 (WP_045087179.1, 296 aa), DTL3_RS06290 (WP_045087986.1, 329 aa)
- Alr, Alanine racemase (COG0787; EC 5.1.1.1): DTL3_RS01250 (WP_045087180.1, 373 aa)
